EMBL GEMs Micrococcus lylae NBRC 15355: Cysteine Metabolism
Organism: Micrococcus lylae NBRC 15355
10 reactions and 11 genes.
The model file names no subsystems; reactions are grouped by the subsystem or pathway that their identifiers have in BiGG, VMH, KEGG or MetaCyc, so a group may be only a fragment of its pathway.

reaction | equation | compartment | EC | gene rule | PMID
AMPTASECG: Alanyl aminopeptidase (cys-gly) | Cys-Gly + H2O → L-Cysteine + Glycine | cytosol | 3.4.13.18 | WP_067190184.1 or WP_067191258.1 or WP_082739508.1 | -
AHSERL4: Cysteine synthase  Thiosulfate | O-Acetyl-L-serine + Reduced thioredoxin + Thiosulfate ⇌ Acetate + L-Cysteine + H+ + Sulfite + Oxidized thioredoxin | cytosol | 2.5.1.47, 2.5.1.49, 4.2.99.8 | WP_067192262.1 | -
SADT2: Sulfate adenyltransferase | ATP + GTP + H2O + Sulfate → Adenosine 5'-phosphosulfate + GDP + Phosphate + Diphosphate | cytosol | 2.7.7.4 | WP_067188451.1 | -
ADSK: Adenylyl-sulfate kinase | Adenosine 5'-phosphosulfate + ATP → ADP + H+ + 3'-Phosphoadenylyl sulfate | cytosol | 2.7.1.25 | WP_082739480.1 | -
PAPSR: Phosphoadenylyl-sulfate reductase (thioredoxin) | 3'-Phosphoadenylyl sulfate + Reduced thioredoxin → 2 H+ + Adenosine 3',5'-bisphosphate + Sulfite + Oxidized thioredoxin | cytosol | 1.8.4.8 | WP_067190655.1 or WP_067191329.1 | -
BPNT: 3',5'-bisphosphate nucleotidase | H2O + Adenosine 3',5'-bisphosphate → AMP + Phosphate | cytosol | 3.1.3.7 | - | -
SERAT: Serine O-acetyltransferase | Acetyl-CoA + L-Serine ⇌ O-Acetyl-L-serine + CoA | cytosol | 2.3.1.30 | WP_067192265.1 | -
CYSS: Cysteine synthase | O-Acetyl-L-serine + Hydrogen sulfide → Acetate + L-Cysteine + H+ | cytosol | 2.5.1.65 | WP_067192262.1 or WP_082739586.1 | -
CYSS_2: Cysteine synthase | O-Acetyl-L-serine + Hydrogen sulfide → Acetate + L-Cysteine | cytosol | 2.5.1.47, 2.5.1.65 | WP_067192262.1 | -
SLCYSS: O-acetyl-L-serine sulfhydrylase | O-Acetyl-L-serine + Thiosulfate → Acetate + S-Sulfo-L-cysteine | cytosol | 2.5.1.47 | WP_067192262.1 or WP_082739584.1 | -

Genes: WP_082739480.1, WP_067192262.1, WP_067190184.1, WP_067191258.1, WP_082739508.1, WP_082739586.1, WP_067190655.1, WP_067191329.1, WP_067188451.1, WP_067192265.1, WP_082739584.1